Organism: Elaeis guineensis
Source: MapMan bin assignment (PLAZA 5.0)

Genes assigned to this bin (47):
p5.00_sc00014_p0110 p5.00_sc00038_p0078 p5.00_sc00038_p0077 p5.00_sc00134_p0056 p5.00_sc00001_p0699 p5.00_sc00026_p0036 p5.00_sc00051_p0029 p5.00_sc00015_p0124 p5.00_sc00013_p0200 p5.00_sc00003_p0423 p5.00_sc00050_p0166 p5.00_sc00015_p0123 p5.00_sc00013_p0198 p5.00_sc00025_p0033 p5.00_sc00059_p0028 p5.00_sc00038_p0079 p5.00_sc00300_p0004 p5.00_sc00179_p0012 p5.00_sc00948_p0003 p5.00_sc00130_p0001 p5.00_sc00030_p0048 p5.00_sc00001_p0892 p5.00_sc00002_p0359 p5.00_sc09069_p0001 p5.00_sc00695_p0004
p5.00_sc00061_p0044 p5.00_sc00290_p0002 p5.00_sc00002_p0364 p5.00_sc00123_p0049 p5.00_sc02603_p0001 p5.00_sc00290_p0001 p5.00_sc00135_p0001 p5.00_sc00026_p0091 p5.00_sc00007_p0091 p5.00_sc00080_p0001 p5.00_sc00078_p0007 p5.00_sc00225_p0005 p5.00_sc00134_p0090 p5.00_sc00038_p0075 p5.00_sc00004_p0341 p5.00_sc00139_p0016 p5.00_sc00016_p0110 p5.00_sc09539_p0001 p5.00_sc00038_p0076 p5.00_sc00011_p0094 p5.00_sc00013_p0199 p5.00_sc00001_p0940

MapMan bin: Solute transport > carrier-mediated transport > MOP superfamily > MATE family > metabolite transporter (DTX)
Identifier: 24.2.4.1.1
Parent bin: Solute transport > carrier-mediated transport > MOP superfamily > MATE family
